Organism: Zea mays
Source: MapMan bin assignment (MapMan store resource 537)

Genes assigned to this bin (1):
- LOC103651615 (pentatricopeptide repeat-containing protein At1g10910, chloroplastic)

MapMan bin: RNA processing > organelle machinery > RNA modification > C-to-U RNA editing > PPR-type RNA editing factor activities > RNA editing factor (PDM2)
Identifier: 16.6.2.2.4.60
Parent bin: RNA processing > organelle machinery > RNA modification > C-to-U RNA editing > PPR-type RNA editing factor activities
